Biotin metabolism in Kroppenstedtia pulmonis
Subsystem of 1380685.3 (emmamglass/ProbioticsAndWomensHealth), a genome-scale metabolic model of Kroppenstedtia pulmonis. It holds 4 reactions and 4 genes.
The model file names no subsystems; reactions are grouped by the subsystem or pathway that their identifiers have in BiGG, VMH, KEGG or MetaCyc, so a group may be only a fragment of its pathway.
Identifiers like sgl:SG1466 are KEGG genes, often of other species, which seem to stand in for this genome's matching genes.

1. 7,8-Diaminononanoate:carbon-dioxide cyclo-ligase, EC 6.3.3.3
   7-8-Diaminononanoate + ATP + CO2 → Dethiobiotin + ADP + Phosphate + 3 H+  (cytosol)
   Genes: sgl:SG1466

2. Biotin:CoA ligase (AMP-forming), EC 6.2.1.11, 6.3.4.10, 6.3.4.11
   BIOT + ATP → Biotinyl-5-AMP + PPi  (cytosol)
   Genes: wci:WS105_0555 or kpul:GXN76_07690

3. Biotinyl-5'-AMP:apo-[carboxylase] ligase (AMP-forming), EC 6.3.4.10, 6.3.4.11, 6.3.4.15
   Apo-[carboxylase] + Biotinyl-5-AMP ⇌ AMP + 2 H+ + Holo-[carboxylase]  (cytosol)
   Genes: wci:WS105_0555 or kpul:GXN76_07690

4. S-Adenosyl-L-Methionine:Malonyl-Coa O-Methyltransferase, EC 2.1.1.197
   S-Adenosyl-L-methionine + Malonyl-CoA ⇌ Malonyl-CoA methyl ester + S-Adenosyl-homocysteine  (cytosol)
   Genes: kpul:GXN76_01950